Dimethylallyl diphosphate biosynthesis in Mycobacterium vicinigordonae

Class: Isoprenoid biosynthesis. Proteins placed by automatic annotation (unreviewed entries).

Sub-pathway: dimethylallyl diphosphate from (2E)-4-hydroxy-3-methylbutenyl diphosphate
Step 1 of 1: 4-hydroxy-3-methylbut-2-enyl diphosphate reductase (EC 1.17.7.4). Genes: ispH (H0P51_23190, A0A7D6I7M7)
  isopentenyl diphosphate + 2 oxidized [2Fe-2S]-[ferredoxin] + H2O = (2E)-4-hydroxy-3-methylbut-2-enyl diphosphate + 2 reduced [2Fe-2S]-[ferredoxin] + 2 H(+) [RHEA:24488]
  dimethylallyl diphosphate + 2 oxidized [2Fe-2S]-[ferredoxin] + H2O = (2E)-4-hydroxy-3-methylbut-2-enyl diphosphate + 2 reduced [2Fe-2S]-[ferredoxin] + 2 H(+) [RHEA:24825]
Step 1 of 1: 4-hydroxy-3-methylbut-2-enyl diphosphate reductase (EC 1.17.7.4). Genes: ispH (H0P51_22220, A0A7D6I5S8)
  dimethylallyl diphosphate + 2 oxidized [2Fe-2S]-[ferredoxin] + H2O = (2E)-4-hydroxy-3-methylbut-2-enyl diphosphate + 2 reduced [2Fe-2S]-[ferredoxin] + 2 H(+) [RHEA:24825]
  isopentenyl diphosphate + 2 oxidized [2Fe-2S]-[ferredoxin] + H2O = (2E)-4-hydroxy-3-methylbut-2-enyl diphosphate + 2 reduced [2Fe-2S]-[ferredoxin] + 2 H(+) [RHEA:24488]

Sub-pathway: dimethylallyl diphosphate from isopentenyl diphosphate
Step 1 of 1: isopentenyl-diphosphate Delta-isomerase (EC 5.3.3.2). Genes: idi (H0P51_02370, A0A7D6DYI9)
  isopentenyl diphosphate = dimethylallyl diphosphate [RHEA:23284]
